Valine, leucine, and isoleucine metabolism in Klebsiella oxytoca MGH88
Subsystem of AGORA2 Klebsiella oxytoca MGH88, a genome-scale metabolic model of Klebsiella oxytoca MGH88, version 2.01. It holds 29 reactions and 31 genes.
Reactions are grouped by the subsystem they have in other AGORA2 strains.

1. (R)-2,3-Dihydroxy-3-methylpentanoate:NADP+ oxidoreductase, EC 1.1.1.86
   (R)-2,3-Dihydroxy-3-methylpentanoate + Nicotinamide adenine dinucleotide phosphate ⇌ (R)-3-Hydroxy-3-methyl-2-oxopentanoate + proton + Nicotinamide adenine dinucleotide phosphate - reduced  (cytoplasm)
   Genes: Klebsiella_oxytoca_MGH88__.RAST.CDS.1896
   MetaNetX MNXR83171

2. (S)-2-Aceto-2-hydroxybutanoate isomerase, EC 1.1.1.86, 5.4.99.3
   (S)-2-Aceto-2-hydroxybutanoate ⇌ (R)-3-Hydroxy-3-methyl-2-oxopentanoate  (cytoplasm)
   Genes: Klebsiella_oxytoca_MGH88__.RAST.CDS.1896
   MetaNetX MNXR76597

3. acyl-CoA dehydrogenase (Isobutiryl-CoA), EC 1.3.8.1
   2 isobutyryl-CoA(4-) + O2 → 2 2-Methylprop-2-enoyl-CoA + 2 Water  (cytoplasm)
   Genes: Klebsiella_oxytoca_MGH88__.RAST.CDS.2794 or Klebsiella_oxytoca_MGH88__.RAST.CDS.4998
   MetaNetX MNXR428

4. dihydroxy-acid dehydratase (2,3-dihydroxy-3-methylbutanoate), EC 4.2.1.9
   (R)-2,3-Dihydroxy-3-methylbutanoate → 3-methyl-2-oxobutanoate + Water  (cytoplasm)
   Genes: Klebsiella_oxytoca_MGH88__.RAST.CDS.1892 or Klebsiella_oxytoca_MGH88__.RAST.CDS.5312
   MetaNetX MNXR68691

5. 3-methyl-2-oxobutanoate synthase, EC 2.3.3.13, 4.1.3.12
   3-Carboxy-3-hydroxy-4-methylpentanoate + Coenzyme A + proton ⇌ 3-methyl-2-oxobutanoate + Acetyl-CoA + Water  (cytoplasm)
   Genes: Klebsiella_oxytoca_MGH88__.RAST.CDS.2624 or Klebsiella_oxytoca_MGH88__.RAST.CDS.470
   MetaNetX MNXR3135

6. Valine Transaminase, EC 2.6.1.42, 2.6.1.6
   2-Oxoglutarate + L-valine ⇌ 3-methyl-2-oxobutanoate + L-glutamate  (cytoplasm)
   Genes: Klebsiella_oxytoca_MGH88__.RAST.CDS.1891
   KEGG R01214; MetaNetX MNXR96230

7. Valine-pyruvate aminotransferase, reversible, EC 2.6.1.66
   Pyruvate + L-valine ⇌ 3-methyl-2-oxobutanoate + L-alanine  (cytoplasm)
   Genes: Klebsiella_oxytoca_MGH88__.RAST.CDS.1549
   MetaNetX MNXR5342

8. Isoleucine Transaminase, EC 2.6.1.42
   2-Oxoglutarate + L-isoleucine ⇌ 3-methyl-2-oxopentanoate + L-glutamate  (cytoplasm)
   Genes: Klebsiella_oxytoca_MGH88__.RAST.CDS.1891
   Rhea 24804; KEGG R02199; MetaNetX MNXR96228

9. 2-oxoisovalerate dehydrogenase (acylating; 3-methyl-2-oxopentanoate), EC 1.2.1.25
   3-methyl-2-oxopentanoate + Coenzyme A + Nicotinamide adenine dinucleotide → 2-methylbutanoyl-CoA(4-) + Carbon dioxide + Nicotinamide adenine dinucleotide - reduced  (cytoplasm)
   MetaNetX MNXR79602

10. (S)-2-methylbutanoyl-CoA:oxygen 2,3-oxidoreductase, EC 1.3.8.1
   2 2-methylbutanoyl-CoA(4-) + O2 → 2 2-methylcrotonoyl-CoA(4-) + 2 Water  (cytoplasm)
   Genes: Klebsiella_oxytoca_MGH88__.RAST.CDS.2794 or Klebsiella_oxytoca_MGH88__.RAST.CDS.4998
   MetaNetX MNXR79601

11. Leucine Transaminase, EC 2.6.1.42, 2.6.1.6, 2.6.1.67
   2-Oxoglutarate + L-leucine ⇌ 4-methyl-2-oxopentanoate + L-glutamate  (cytoplasm)
   Genes: Klebsiella_oxytoca_MGH88__.RAST.CDS.1891
   Rhea 18324; KEGG R01090; MetaNetX MNXR96229

12. 2-oxoisovalerate dehydrogenase (acylating; 4-methyl-2-oxopentaoate), EC 1.2.1.25
   4-methyl-2-oxopentanoate + Coenzyme A + Nicotinamide adenine dinucleotide ⇌ Carbon dioxide + Isovaleryl-CoA + Nicotinamide adenine dinucleotide - reduced  (cytoplasm)
   MetaNetX MNXR3955

13. Dihydroxy-acid dehydratase (2,3-dihydroxy-3-methylpentanoate), EC 4.2.1.9
   (R)-2,3-Dihydroxy-3-methylpentanoate → 3-methyl-2-oxopentanoate + Water  (cytoplasm)
   Genes: Klebsiella_oxytoca_MGH88__.RAST.CDS.1892 or Klebsiella_oxytoca_MGH88__.RAST.CDS.5312
   MetaNetX MNXR79704

14. 3 hydroxyisobutyrate dehydrogenase, EC 1.1.1.31
   3-hydroxy-2-methylpropanoate + Nicotinamide adenine dinucleotide → 2-methyl-3-oxopropanoate + proton + Nicotinamide adenine dinucleotide - reduced  (cytoplasm)
   Genes: Klebsiella_oxytoca_MGH88__.RAST.CDS.127 or Klebsiella_oxytoca_MGH88__.RAST.CDS.1972
   MetaNetX MNXR2960

15. methylmalonate-semialdehyde dehydrogenase, EC 1.2.1.27
   2-methyl-3-oxopropanoate + Coenzyme A + Nicotinamide adenine dinucleotide → Carbon dioxide + Nicotinamide adenine dinucleotide - reduced + Propanoyl-CoA  (cytoplasm)
   Genes: Klebsiella_oxytoca_MGH88__.RAST.CDS.2251 or Klebsiella_oxytoca_MGH88__.RAST.CDS.2299
   MetaNetX MNXR3609

16. 3-isopropylmalate dehydrogenase (EC 1.1.1.85)
   3-Carboxy-2-hydroxy-4-methylpentanoate + Nicotinamide adenine dinucleotide ⇌ 3-Carboxy-4-methyl-2-oxopentanoate + proton + Nicotinamide adenine dinucleotide - reduced  (cytoplasm)
   Genes: Klebsiella_oxytoca_MGH88__.RAST.CDS.2623
   MetaNetX MNXR3132

17. 3-isopropylmalate dehydratase, EC 4.2.1.33
   3-Carboxy-2-hydroxy-4-methylpentanoate ⇌ 2-Isopropylmaleate + Water  (cytoplasm)
   Genes: Klebsiella_oxytoca_MGH88__.RAST.CDS.2621 or Klebsiella_oxytoca_MGH88__.RAST.CDS.2622 or (Klebsiella_oxytoca_MGH88__.RAST.CDS.2622 and Klebsiella_oxytoca_MGH88__.RAST.CDS.2621)
   MetaNetX MNXR3134

18. 2-isopropylmalate hydratase, EC 4.2.1.33
   2-Isopropylmaleate + Water ⇌ 3-Carboxy-3-hydroxy-4-methylpentanoate  (cytoplasm)
   Genes: Klebsiella_oxytoca_MGH88__.RAST.CDS.2621 or Klebsiella_oxytoca_MGH88__.RAST.CDS.2622 or (Klebsiella_oxytoca_MGH88__.RAST.CDS.2622 and Klebsiella_oxytoca_MGH88__.RAST.CDS.2621)
   MetaNetX MNXR3133

19. ketol-acid reductoisomerase (2,3-dihydroxy-3-methylbutanoate), EC 1.1.1.86
   (R)-2,3-Dihydroxy-3-methylbutanoate + Nicotinamide adenine dinucleotide phosphate ⇌ (S)-2-Acetolactate + proton + Nicotinamide adenine dinucleotide phosphate - reduced  (cytoplasm)
   Genes: Klebsiella_oxytoca_MGH88__.RAST.CDS.1896
   MetaNetX MNXR69294

20. 2-Acetolactate pyruvate-lyase (carboxylating), EC 2.2.1.6
   (S)-2-Acetolactate + Thiamine diphosphate ⇌ Hydroxy ethyl Thiamin diphosphate + Pyruvate  (cytoplasm)
   Genes: ((Klebsiella_oxytoca_MGH88__.RAST.CDS.2628 or Klebsiella_oxytoca_MGH88__.RAST.CDS.1684 or Klebsiella_oxytoca_MGH88__.RAST.CDS.1890) and (Klebsiella_oxytoca_MGH88__.RAST.CDS.1889 or Klebsiella_oxytoca_MGH88__.RAST.CDS.2627 or Klebsiella_oxytoca_MGH88__.RAST.CDS.1685)) or Klebsiella_oxytoca_MGH88__.RAST.CDS.4965
   MetaNetX MNXR70454

21. (S)-2-Aceto-2-hydroxybutanoate pyruvate-lyase (carboxylating), EC 2.2.1.6
   2-Oxobutanoate + Hydroxy ethyl Thiamin diphosphate ⇌ (S)-2-Aceto-2-hydroxybutanoate + Thiamine diphosphate  (cytoplasm)
   Genes: (Klebsiella_oxytoca_MGH88__.RAST.CDS.1890 or Klebsiella_oxytoca_MGH88__.RAST.CDS.2628 or Klebsiella_oxytoca_MGH88__.RAST.CDS.1684) and (Klebsiella_oxytoca_MGH88__.RAST.CDS.2627 or Klebsiella_oxytoca_MGH88__.RAST.CDS.1685 or Klebsiella_oxytoca_MGH88__.RAST.CDS.1889)
   MetaNetX MNXR79679

22. pyruvatethiamin diphosphate acetaldehydetransferase, EC 2.2.1.6
   proton + Pyruvate + Thiamine diphosphate → Carbon dioxide + Hydroxy ethyl Thiamin diphosphate  (cytoplasm)
   Genes: Klebsiella_oxytoca_MGH88__.RAST.CDS.141 or ((Klebsiella_oxytoca_MGH88__.RAST.CDS.1684 or Klebsiella_oxytoca_MGH88__.RAST.CDS.2628 or Klebsiella_oxytoca_MGH88__.RAST.CDS.1890) and (Klebsiella_oxytoca_MGH88__.RAST.CDS.1685 or Klebsiella_oxytoca_MGH88__.RAST.CDS.2627 or Klebsiella_oxytoca_MGH88__.RAST.CDS.1889)) or Klebsiella_oxytoca_MGH88__.RAST.CDS.4965 or Klebsiella_oxytoca_MGH88__.RAST.CDS.2664
   MetaNetX MNXR73600

23. Lipoamide synthase, EC 1.2.4.1
   S-Acetyldihydrolipoamide + Thiamine diphosphate → Hydroxy ethyl Thiamin diphosphate + lipoamide  (cytoplasm)
   Genes: Klebsiella_oxytoca_MGH88__.RAST.CDS.2664
   MetaNetX MNXR79609

24. (S)-2-Acetolactate isomerase, EC 5.4.99.3, 1.1.1.86
   (S)-2-Acetolactate ⇌ 2-Oxo-3-hydroxyisovalerate  (cytoplasm)
   Genes: Klebsiella_oxytoca_MGH88__.RAST.CDS.1896
   MetaNetX MNXR74397

25. ketol-acid reductoisomerase (2,3-dihydroxy-3-methylbutanoate), EC 1.1.1.86
   (R)-2,3-Dihydroxy-3-methylbutanoate + Nicotinamide adenine dinucleotide phosphate ⇌ 2-Oxo-3-hydroxyisovalerate + proton + Nicotinamide adenine dinucleotide phosphate - reduced  (cytoplasm)
   Genes: Klebsiella_oxytoca_MGH88__.RAST.CDS.1896
   MetaNetX MNXR74267

26. 2-Methylacetyl-CoA thiolase, EC 2.3.1.16
   2-methylacetoacetyl-CoA(4-) + Coenzyme A → Acetyl-CoA + Propanoyl-CoA  (cytoplasm)
   Genes: Klebsiella_oxytoca_MGH88__.RAST.CDS.1971 or Klebsiella_oxytoca_MGH88__.RAST.CDS.796 or Klebsiella_oxytoca_MGH88__.RAST.CDS.739 or Klebsiella_oxytoca_MGH88__.RAST.CDS.128
   MetaNetX MNXR342

27. Methylmalonyl Coenzyme A Decarboxylase, EC 4.1.1.9
   proton + (S)-methylmalonyl-CoA(5-) → Carbon dioxide + Propanoyl-CoA  (cytoplasm)
   Genes: Klebsiella_oxytoca_MGH88__.RAST.CDS.899
   MetaNetX MNXR74464

28. methylmalonate-semialdehyde dehydrogenase (propanol), EC 1.2.1.27
   Coenzyme A + Nicotinamide adenine dinucleotide + Propanal → proton + Nicotinamide adenine dinucleotide - reduced + Propanoyl-CoA  (cytoplasm)
   Genes: Klebsiella_oxytoca_MGH88__.RAST.CDS.679
   MetaNetX MNXR3606

29. methylmalonate-semialdehyde dehydrogenase (malonic semialdehyde), EC 1.2.1.27
   Coenzyme A + 3-oxopropanoate + Nicotinamide adenine dinucleotide → Acetyl-CoA + Carbon dioxide + Nicotinamide adenine dinucleotide - reduced  (cytoplasm)
   Genes: Klebsiella_oxytoca_MGH88__.RAST.CDS.2251 or Klebsiella_oxytoca_MGH88__.RAST.CDS.2299
   MetaNetX MNXR3607